A KEGG organism pathway
Organism: Salmo trutta (river trout) (Eukaryotes > Animals > Fishes > other Teleostei)
Projected from a reference pathway through KEGG orthologs, so not all of it need apply to this organism.

## Interactions and regulation (reference wiring, genes placed by orthology)
The complex of atrip + 115196220 [ATR] phosphorylates fancm, fanca, fancg and fanci.
fancm binds faap24 and cenps.
faap24 binds 115200773 [TELO2].
115200773 [TELO2] activates 115196220 [ATR].
115196220 [ATR] phosphorylates 115160697 [BRCA1]/115163383 [BRCA1]/115184009 [BRCA1].
usp1 inhibits fancl.
The complex of fancm + fancg + fancl + faap100 + fanca + fancb + cenps + fancc + faap24 + fance + fancf ubiquitinates fanci and fancd2.
fancd2 activates brca2 and fan1.
fan1 activates the complex of mlh1 + pms2.
The complex of blm + rmi1 binds fancm and rpa1/rpa3/115163438 [RFA1].
brip1 binds brca2.
brip1 activates the complex of mlh1 + pms2.
brca2 activates rad51c/115148274 [RAD51L2].

## Genes
115194109: DNA polymerase zeta catalytic subunit-like [K02350; EC 2.7.7.7]
polh (115193774): DNA polymerase eta [K03509; EC 2.7.7.7]
poli (115164776): DNA polymerase iota [K03510; EC 2.7.7.7]
polk (115164379): DNA polymerase kappa [K03511; EC 2.7.7.7]
115199600: DNA polymerase kappa [K03511; EC 2.7.7.7]
rev1 (115155864): DNA repair protein REV1 [K03515; EC 2.7.7.-]
115160556: DNA repair protein REV1 [K03515; EC 2.7.7.-]
115196220: LOW QUALITY PROTEIN: serine/threonine-protein kinase ATR-like [K06640; EC 2.7.11.1]
115163438: replication factor A1 [K07466]
rpa1 (115206356): replication factor A1 [K07466]
mlh1 (115194022): DNA mismatch repair protein MLH1 [K08734]
brca2 (115205809): breast cancer type 2 susceptibility protein isoform X1 [K08775]
115160697: breast cancer type 1 susceptibility protein homolog isoform X1 [K10605; EC 2.3.2.27]
115163383: LOW QUALITY PROTEIN: breast cancer type 1 susceptibility protein homolog [K10605; EC 2.3.2.27]
115184009: breast cancer type 1 susceptibility protein homolog [K10605; EC 2.3.2.27]
fancl (115193791): E3 ubiquitin-protein ligase FANCL isoform X1 [K10606; EC 2.3.2.27]
rpa3 (115173799): replication factor A3 [K10740]
ercc4 (115201344): DNA excision repair protein ERCC-4 [K10848; EC 3.1.-.-]
ercc1 (115155456): DNA excision repair protein ERCC-1 [K10849]
pms2 (115201388): DNA mismatch repair protein PMS2 [K10858]
115148274: RAD51-like protein 2 [K10870]
rad51c (115154259): RAD51-like protein 2 [K10870]
fanca (115196879): fanconi anemia group A protein [K10888]
fancb (115155784): fanconi anemia group B protein [K10889]
fancc (115164237): fanconi anemia group C protein [K10890]
fancd2 (115207882): fanconi anemia group D2 protein [K10891]
fance (115165437): fanconi anemia group E protein [K10892]
fancf (115192910): fanconi anemia group F protein [K10893]
fancg (115164402): fanconi anemia group G protein [K10894]
fanci (115197351): fanconi anemia group I protein [K10895]
fancm (115162594): fanconi anemia group M protein [K10896]
faap24 (115197510): fanconi anemia-associated protein [K10898]
blm (115196735): bloom syndrome protein [K10901; EC 5.6.2.4]
atrip (115149960): ATR interacting protein [K10905]
rmi1 (115164839): RecQ-mediated genome instability protein 1 [K10990]
faap100 (115201398): fanconi anemia core complex 100 kDa subunit [K10993]
115200773: LOW QUALITY PROTEIN: telomere length regulation protein TEL2 homolog [K11137]
cenps (115207478): centromere protein S [K11511]
usp1 (115158737): ubiquitin carboxyl-terminal hydrolase 1 [K11832; EC 3.4.19.12]
slx1b (115194096): structure-specific endonuclease subunit SLX1 [K15078; EC 3.6.1.-]
brip1 (115163321): fanconi anemia group J protein [K15362; EC 5.6.2.3]
fan1 (115192884): fanconi-associated nuclease 1 [K15363; EC 3.1.21.-, 3.1.4.1]
poln (115198415): DNA polymerase nu [K16618; EC 2.7.7.7]

Name of this pathway: Fanconi anemia pathway - Salmo trutta (river trout)
KEGG pathway stru03460
Class: Genetic Information Processing > Replication and repair
